MapMan bin: Coenzyme metabolism > tetrahydrofolate metabolism
Species: Lotus japonicus
Database: MapMan bin assignment (PLAZA 5.0)
Identifier: 7.5
Parent bin: Coenzyme metabolism
Child terms with annotated genes: Coenzyme metabolism > tetrahydrofolate metabolism > p-aminobenzoate biosynthesis (4); Coenzyme metabolism > tetrahydrofolate metabolism > pterin biosynthesis (7); Coenzyme metabolism > tetrahydrofolate metabolism > bifunctional dihydropterin diphosphokinase and dihydropteroate synthase (2); Coenzyme metabolism > tetrahydrofolate metabolism > dihydrofolate synthetase (1); Coenzyme metabolism > tetrahydrofolate metabolism > dihydrofolate reductase (2); Coenzyme metabolism > tetrahydrofolate metabolism > folyl-polyglutamate synthetase (3); Coenzyme metabolism > tetrahydrofolate metabolism > tetrahydrofolate (THF) interconversions (12); Coenzyme metabolism > tetrahydrofolate metabolism > gamma-glutamyl hydrolase (GGH) (2); Coenzyme metabolism > tetrahydrofolate metabolism > tetrahydrofolate deformylase (PURU) (2)

Coenzyme metabolism > tetrahydrofolate metabolism > p-aminobenzoate biosynthesis (4):
- Lj5g0009066
- Lj3g0018065
- Lj1g0015589
- Lj1g0008678

Coenzyme metabolism > tetrahydrofolate metabolism > pterin biosynthesis (7):
Lj1g0012576 Lj6g0023596 Lj1g0007196 Lj2g0025619 Lj6g0002536 Lj3g0017252 Lj6g0002343

Coenzyme metabolism > tetrahydrofolate metabolism > bifunctional dihydropterin diphosphokinase and dihydropteroate synthase (2):
- Lj2g0003273
- LjContig00272g0016968

Coenzyme metabolism > tetrahydrofolate metabolism > dihydrofolate synthetase (1):
- Lj6g0006101

Coenzyme metabolism > tetrahydrofolate metabolism > dihydrofolate reductase (2):
Lj3g0027741, Lj1g0022223

Coenzyme metabolism > tetrahydrofolate metabolism > folyl-polyglutamate synthetase (3):
Lj5g0016803, Lj6g0027495, LjContig00141g0013846

Coenzyme metabolism > tetrahydrofolate metabolism > tetrahydrofolate (THF) interconversions (12):
Lj1g0012337, Lj1g0016182, Lj1g0016910, Lj1g0025280, Lj1g0025392, Lj2g0010381, Lj3g0005174, Lj3g0007310, Lj3g0013292, Lj4g0019550, Lj5g0025778, Lj6g0016848

Coenzyme metabolism > tetrahydrofolate metabolism > gamma-glutamyl hydrolase (GGH) (2):
Lj1g0011966, Lj3g0027506

Coenzyme metabolism > tetrahydrofolate metabolism > tetrahydrofolate deformylase (PURU) (2):
Lj1g0004963, Lj4g0028027
